Pathway: Mannose type O-glycan biosynthesis - Trichechus manatus latirostris (Florida manatee)
KEGG pathway tmu00515
Organism: Trichechus manatus latirostris (Florida manatee) (Eukaryotes > Animals > Mammals > other Eutheria)
Derived from the reference map by orthology, which does not show that the pathway is active here.
Class: Metabolism > Glycan biosynthesis and metabolism

## O-glycan biosynthesis, mannose type (core M3) (module M00872, complete in this genome)
Step 1: Dolichyl phosphate D-mannose + [Protein]-L-serine => (Man)1 (Ser/Thr)1. Dolichyl phosphate D-mannose + [Protein]-L-serine <=> Dolichyl phosphate + G13027 (R07620, EC 2.4.1.109). Catalysed by dolichyl-phosphate-mannose-protein mannosyltransferase: POMT1 (101343947), POMT2 (101361157).
Step 2: (Man)1 (Ser/Thr)1 => (GlcNAc)1 (Man)1 (Ser/Thr)1. UDP-N-acetyl-D-glucosamine + G13027 <=> UDP + G13087 (R11407, EC 2.4.1.312). Catalysed by protein O-mannose beta-1,4-N-acetylglucosaminyltransferase: POMGNT2 (101357084).
Step 3: (GlcNAc)1 (Man)1 (Ser/Thr)1 => O-mannose core M3. G13087 + UDP-N-acetyl-D-galactosamine <=> O-mannose core M3 + UDP (R12292, EC 2.4.1.313). Catalysed by beta-1,3-N-acetylgalactosaminyltransferase 2: B3GALNT2 (101358044).
Step 4: O-mannose core M3 => Phospho-core M3. O-mannose core M3 + ATP <=> Phospho-core M3 + ADP (R12293, EC 2.7.1.183). Catalysed by glycoprotein-mannosyl O6-kinase: POMK (101344402).
Step 5: New starting compound: CTP + D-Ribitol 5-phosphate => CDP-ribitol. CTP + D-Ribitol 5-phosphate <=> Diphosphate + CDP-ribitol (R02921, EC 2.7.7.40). Catalysed by D-ribitol-5-phosphate cytidylyltransferase: CRPPA (101349627).
Step 6: CDP-ribitol + Phospho-core M3 => (GalNAc)1 (GlcNAc)1 (Man)1 (Rib-ol)1 (P)2 (Ser/Thr)1. Phospho-core M3 + CDP-ribitol <=> G13093 + CMP (R12294, EC 2.7.8.-). Catalysed by fukutin: FKTN (101351209).
Step 7: (GalNAc)1 (GlcNAc)1 (Man)1 (Rib-ol)1 (P)2 (Ser/Thr)1 => (GalNAc)1 (GlcNAc)1 (Man)1 (Rib-ol)2 (P)3 (Ser/Thr)1. G13093 + CDP-ribitol <=> G13094 + CMP (R12295, EC 2.7.8.-). Catalysed by fukutin-related protein: FKRP (101346759).
Step 8: (GalNAc)1 (GlcNAc)1 (Man)1 (Rib-ol)2 (P)3 (Ser/Thr)1 => (GalNAc)1 (GlcNAc)1 (Man)1 (Rib-ol)2 (Xyl)1 (P)3 (Ser/Thr)1. UDP-D-xylose + G13094 <=> UDP + G13095 (R12244, EC 2.4.2.61). Catalysed by alpha-dystroglycan beta1,4-xylosyltransferase: RXYLT1 (101347097).
Step 9: (GalNAc)1 (GlcNAc)1 (Man)1 (Rib-ol)2 (Xyl)1 (P)3 (Ser/Thr)1 => (GalNAc)1 (GlcA)1 (GlcNAc)1 (Man)1 (Rib-ol)2 (Xyl)1 (P)3 (Ser/Thr)1. G13095 + UDP-D-glucuronate <=> G13096 + UDP (R12296, EC 2.4.1.-). Catalysed by beta-1,4-glucuronyltransferase 1: B4GAT1 (101354202).
Step 10: (GalNAc)1 (GlcA)1 (GlcNAc)1 (Man)1 (Rib-ol)2 (Xyl)1 (P)3 (Ser/Thr)1 => (GalNAc)1 (GlcA)1 (GlcNAc)1 (Man)1 (Rib-ol)2 (Xyl)2 (P)3 (Ser/Thr)1. G13096 + UDP-D-xylose <=> G13097 + UDP (R12297, EC 2.4.2.-). Catalysed by glycosyltransferase-like protein LARGE: LARGE1 (101340537), LARGE2 (101360967).
Step 11: (GalNAc)1 (GlcA)1 (GlcNAc)1 (Man)1 (Rib-ol)2 (Xyl)2 (P)3 (Ser/Thr)1 => (GalNAc)1 (GlcA)2 (GlcNAc)1 (Man)1 (Rib-ol)2 (Xyl)2 (P)3 (Ser/Thr)1. G13097 + UDP-D-glucuronate <=> G13098 + UDP (R12298, EC 2.4.1.-). Catalysed by glycosyltransferase-like protein LARGE: LARGE1, LARGE2.

## Further reactions
- (Man)1 (Ser/Thr)1 => (GlcNAc)1 (Man)1 (Ser/Thr)1. UDP-N-acetyl-D-glucosamine + G13027 <=> UDP + G13026 (R07619, EC 2.4.1.-). Catalysed by beta-1,2-N-acetylglucosaminyltransferase: POMGNT1 (101350275).
- (GlcNAc)1 (Man)1 (Ser/Thr)1 => (GlcNAc)2 (Man)1 (Ser/Thr)1. UDP-N-acetyl-D-glucosamine + G13026 <=> UDP + G13028 (R07621, EC 2.4.1.-). Catalysed by mannosyl alpha-1,6-glycoprotein beta-1,6-N-acetyl-glucosaminyltransferase, isozyme B: MGAT5B (101351581).

## Other genes on the map
- B3GAT1 (101357222): galactosylgalactosylxylosylprotein 3-beta-glucuronosyltransferase 1 [K00735; EC 2.4.1.135]
- ST3GAL3 (101360821): CMP-N-acetylneuraminate-beta-1,4-galactoside alpha-2,3-sialyltransferase [K00781; EC 2.4.3.6]
- FUT9 (101343680): alpha-(1,3)-fucosyltransferase 9 [K03663; EC 2.4.1.152]
- FUT4 (101348200): alpha-(1,3)-fucosyltransferase 4 [K07632; EC 2.4.1.-]
- B4GALT1 (101341812): beta-1,4-galactosyltransferase 1 isoform X1 [K07966; EC 2.4.1.22, 2.4.1.90, 2.4.1.38, 2.4.1.-]
- B4GALT2 (101358819): beta-1,4-galactosyltransferase 2 [K07967; EC 2.4.1.22, 2.4.1.90, 2.4.1.38, 2.4.1.-]
- B4GALT3 (101348830): beta-1,4-galactosyltransferase 3 [K07968; EC 2.4.1.90, 2.4.1.38, 2.4.1.-]
- CHST10 (101359590): carbohydrate sulfotransferase 10 [K09674; EC 2.8.2.-]
- B3GAT2 (101342856): galactosylgalactosylxylosylprotein 3-beta-glucuronosyltransferase 2 isoform X1 [K10157; EC 2.4.1.135]

## Modules complete in this genome
- O-glycan biosynthesis, mannose type (core M3) (M00872)
